MapMan bin: RNA biosynthesis > DNA-dependent RNA polymerase complexes > RNA polymerase II complex > subunit NRPB5
Species: Glycine max
Database: MapMan bin assignment (MapMan store resource 533)
Identifier: 15.1.2.5
Parent bin: RNA biosynthesis > DNA-dependent RNA polymerase complexes > RNA polymerase II complex

Genes assigned to this bin (2):
- LOC100306098 (uncharacterized LOC100306098)
- LOC100499667 (uncharacterized LOC100499667)
